Organism: Paenibacillus silvestris. Proteins placed by automatic annotation (unreviewed entries).

Sub-pathway: D-ribose 5-phosphate from D-ribulose 5-phosphate (non-oxidative stage)
Step 1 of 1: ribose-5-phosphate isomerase (EC 5.3.1.6). Genes: rpiA (GQF01_07575, A0A6L8UV44)
  aldehydo-D-ribose 5-phosphate = D-ribulose 5-phosphate [RHEA:14657]

Sub-pathway: D-glyceraldehyde 3-phosphate and beta-D-fructose 6-phosphate from D-ribose 5-phosphate and D-xylulose 5-phosphate (non-oxidative stage)
Step 2 of 3: transaldolase (EC 2.2.1.2). Genes: fsa (GQF01_26490, A0A6L8V5U6)
  D-sedoheptulose 7-phosphate + D-glyceraldehyde 3-phosphate = D-erythrose 4-phosphate + beta-D-fructose 6-phosphate [RHEA:17053]

Sub-pathway: D-ribulose 5-phosphate from D-glucose 6-phosphate (oxidative stage)
Step 1 of 3: glucose-6-phosphate dehydrogenase (NADP(+)) (EC 1.1.1.49); glucose-6-phosphate dehydrogenase [NAD(P)(+)] (EC 1.1.1.363). Genes: zwf (GQF01_20460, A0A6L8V5E1), zwf (GQF01_32095, A0A6L8VBQ1)
  D-glucose 6-phosphate + NADP(+) = 6-phospho-D-glucono-1,5-lactone + NADPH + H(+) [RHEA:15841]
Step 3 of 3: phosphogluconate dehydrogenase (NADP(+)-dependent, decarboxylating) (EC 1.1.1.44). Genes: gndA (GQF01_06230, A0A6L8UWL3), gndA (GQF01_32085, A0A6L8V8Z6)
  6-phospho-D-gluconate + NADP(+) = D-ribulose 5-phosphate + CO2 + NADPH [RHEA:10116]

Pathway: pentose phosphate pathway (carbohydrate degradation) in Paenibacillus silvestris.
